One subsystem of EMBL GEMs Enterovibrio pacificus CAIM 1920, a genome-scale metabolic model of Enterovibrio pacificus CAIM 1920: 12 reactions and 7 genes.
The model file names no subsystems; reactions are grouped by the subsystem or pathway that their identifiers have in BiGG, VMH, KEGG or MetaCyc, so a group may be only a fragment of its pathway.

1. Murein D,D-carboxypeptidase (murein5p3p) (periplasm), EC 3.4.16.4
   H2O + Two linked disacharide pentapeptide and tripeptide murein units (uncrosslinked, middle of chain) -> D-Alanine + Two linked disacharide tetrapeptide and tripeptide murein units (uncrosslinked, middle of chain)  (periplasm)
   Genes: WP_068901570.1 or WP_068903611.1

2. Murein polymerizing transglycosylase
   2 Undecaprenyl-diphospho-N-acetylmuramoyl-(N-acetylglucosamine)-L-ala-D-glu-meso-2,6-diaminopimeloyl-D-ala-D-ala [cytosol] -> 2 H+ [cytosol] + 2 Undecaprenyl diphosphate [cytosol] + Two linked disacharide pentapeptide murein units (uncrosslinked, middle of chain) [periplasm]
   Genes: WP_068902238.1 or WP_068902910.1 or (WP_068901553.1 and WP_068902238.1) or (WP_068901553.1 and WP_068902910.1)

3. Murein crosslinking transpeptidase 1A:(A2pm->D-ala) (periplasm)
   Two linked disacharide pentapeptide murein units (uncrosslinked, middle of chain) -> D-Alanine + Two disacharide linked murein units, pentapeptide crosslinked tetrapeptide (A2pm->D-ala) (middle of chain)  (periplasm)
   Genes: WP_068900765.1 or WP_068902238.1 or WP_068902910.1 or WP_068903607.1

4. Murein D,D-carboxypeptidase (murein5px4p) (periplasm), EC 3.4.16.4
   H2O + Two disacharide linked murein units, pentapeptide crosslinked tetrapeptide (A2pm->D-ala) (middle of chain) -> D-Alanine + Two disacharide linked murein units, tetrapeptide corsslinked tetrapeptide (A2pm->D-ala) (middle of chain)  (periplasm)
   Genes: WP_068901570.1 or WP_068903611.1

5. Murein L,D-carboxypeptidase (murein5px4p) (periplasm), EC 3.4.17.13
   H2O + Two disacharide linked murein units, pentapeptide crosslinked tetrapeptide (A2pm->D-ala) (middle of chain) -> D-Alanyl-D-alanine + Two disacharide linked murein units, tripeptide crosslinked tetrapeptide (A2pm->D-ala) (middle of chain)  (periplasm)

6. Murein crosslinking transpeptidase 1B:(A2pm->A2pm) (periplasm)
   Two linked disacharide pentapeptide murein units (uncrosslinked, middle of chain) -> D-Alanyl-D-alanine + Two disacharide linked murein units, pentapeptide corsslinked tripeptide (A2pm->A2pm) (middle of chain)  (periplasm)
   Genes: WP_068902238.1 or WP_068902910.1

7. Murein L,D-carboxypeptidase (murein5px3p) (periplasm), EC 3.4.17.13
   H2O + Two disacharide linked murein units, pentapeptide corsslinked tripeptide (A2pm->A2pm) (middle of chain) -> D-Alanyl-D-alanine + Two disacharide linked murein units, tripeptide crosslinked tripeptide (A2pm->A2pm) (middle of chain)  (periplasm)

8. Murein D,D-carboxypeptidase (murein5p5p) (periplasm), EC 3.4.16.4
   H2O + Two linked disacharide pentapeptide murein units (uncrosslinked, middle of chain) -> D-Alanine + Two linked disacharide pentapeptide and tetrapeptide murein units (uncrosslinked, middle of chain)  (periplasm)
   Genes: WP_068901570.1 or WP_068903611.1

9. Murein D,D-carboxypeptidase (murein5p4p) (periplasm), EC 3.4.16.4
   H2O + Two linked disacharide pentapeptide and tetrapeptide murein units (uncrosslinked, middle of chain) -> D-Alanine + Two linked disacharide tetrapeptide murein units (uncrosslinked, middle of chain)  (periplasm)
   Genes: WP_068901570.1 or WP_068903611.1

10. Murein polymerizing transglycosylase 2 (three linked units)
   Undecaprenyl-diphospho-N-acetylmuramoyl-(N-acetylglucosamine)-L-ala-D-glu-meso-2,6-diaminopimeloyl-D-ala-D-ala [cytosol] + Two linked disacharide pentapeptide murein units (uncrosslinked, middle of chain) [periplasm] -> H+ [cytosol] + Undecaprenyl diphosphate [cytosol] + Three linked disacharide pentapeptide murein units (uncrosslinked, middle of chain) [periplasm]
   Genes: WP_068902238.1 or WP_068902910.1 or (WP_068901553.1 and WP_068902238.1) or (WP_068901553.1 and WP_068902910.1)

11. Murein crosslinking transpeptidase 1A:(A2pm->D-ala) (periplasm)
   Three linked disacharide pentapeptide murein units (uncrosslinked, middle of chain) -> 2 D-Alanine + Three disacharide linked murein units (pentapeptide crosslinked tetrapeptide (A2pm->D-ala) tetrapeptide corsslinked tetrapeptide (A2pm->D-ala)) (middle of chain)  (periplasm)
   Genes: WP_068900765.1 or WP_068902238.1 or WP_068902910.1 or WP_068903607.1

12. Murein D,D-carboxypeptidase (murein5px4px4p) (periplasm), EC 3.4.16.4
   H2O + Three disacharide linked murein units (pentapeptide crosslinked tetrapeptide (A2pm->D-ala) tetrapeptide corsslinked tetrapeptide (A2pm->D-ala)) (middle of chain) -> D-Alanine + Three disacharide linked murein units (tetrapeptide crosslinked tetrapeptide (A2pm->D-ala) & tetrapeptide corsslinked tetrapeptide (A2pm->D-ala)) (middle of chain)  (periplasm)
   Genes: WP_068901570.1 or WP_068903611.1

Subsystem: Murein Biosynthesis